MapMan bin: Photosynthesis > calvin cycle > triosephosphate isomerase
Species: Actinidia chinensis
Database: MapMan bin assignment (PLAZA 5.0)
Identifier: 1.2.4
Parent bin: Photosynthesis > calvin cycle

Genes assigned to this bin (2):
- Actinidia27839
- Actinidia32085
